Phospholipid metabolism in Cupriavidus lacunae

Class: Lipid metabolism. Proteins placed by automatic annotation (unreviewed entries).

Member: acyl phosphate:glycerol-3-phosphate acyltransferase (EC 2.3.1.275). Genes: plsY (DN412_25380, A0A370NPV8)
  an acyl phosphate + sn-glycerol 3-phosphate = a 1-acyl-sn-glycero-3-phosphate + phosphate [RHEA:34075]
Member: phosphate acyltransferase (EC 2.3.1.274). Genes: plsX (DN412_27630, A0A370NNG2)
  a fatty acyl-[ACP] + phosphate = an acyl phosphate + holo-[ACP] [RHEA:42292]
